Organism: Methylotenera mobilis JLW8. Proteins placed by automatic annotation (unreviewed entries).

Sub-pathway: precorrin-2 from uroporphyrinogen III
Step 1 of 1: uroporphyrinogen-III C-methyltransferase (EC 2.1.1.107); precorrin-2 dehydrogenase (EC 1.3.1.76); sirohydrochlorin ferrochelatase (EC 4.99.1.4). Genes: cysG (Mmol_1864, C6WXW8)
  uroporphyrinogen III + 2 S-adenosyl-L-methionine = precorrin-2 + 2 S-adenosyl-L-homocysteine + H(+) [RHEA:32459]
  precorrin-2 + NAD(+) = sirohydrochlorin + NADH + 2 H(+) [RHEA:15613]
  siroheme + 2 H(+) = sirohydrochlorin + Fe(2+) [RHEA:24360]

Pathway: siroheme biosynthesis (porphyrin-containing compound metabolism) in Methylotenera mobilis JLW8.
